One subsystem of 9685 (GEMsforTrophicLevels), a genome-scale metabolic model of Felis catus: 23 reactions and 34 genes.

- ATP + glyceraldehyde -> ADP + GAP + H+ in the cytosol. HMR_0454 (EC 2.7.1.28), no gene assigned. PMID 12125098.
- D-glucitol + NAD+ <-> fructose + H+ + NADH in the cytosol. HMR_4315 (EC 1.1.1.14), encoded by ENSFCAG00000032311.
- ATP + fructose -> ADP + fructose-1-phosphate + H+ in the cytosol. HMR_4310 (EC 2.7.1.3), encoded by ENSFCAG00000009886. PMID 2996495, 7833921.
- ATP + fructose -> ADP + fructose-3-phosphate + H+ in the cytosol. HMR_4318 (EC 2.7.1.-), encoded by ENSFCAG00000000658 or ENSFCAG00000005303 or ENSFCAG00000011843 or ENSFCAG00000014020 or ENSFCAG00000030121.
- ATP + fructose -> ADP + fructose-6-phosphate + H+ in the cytosol. HMR_4319 (EC 2.7.1.1), encoded by ENSFCAG00000003076 or ENSFCAG00000004927 or ENSFCAG00000005980 or ENSFCAG00000044279. PMID 16906315, 7061426, 7150652, 8717435.
- ATP + fructose-6-phosphate -> ADP + fructose-2,6-bisphosphate + H+ in the cytosol. HMR_4297 (EC 2.7.1.105), encoded by ENSFCAG00000000906 or ENSFCAG00000002096 or ENSFCAG00000004933 or ENSFCAG00000013838. PMID 7506254, 7688733.
- fructose-2,6-bisphosphate + H2O -> fructose-6-phosphate + Pi in the cytosol. HMR_4706 (EC 3.1.3.46, 3.1.3.11), encoded by ENSFCAG00000000906 or ENSFCAG00000002096 or ENSFCAG00000004933 or ENSFCAG00000013838 or ENSFCAG00000019055 or ENSFCAG00000045960. PMID 11245921, 12379646, 15170386, 15581487, 16316985, 2837207.
- fructose-6-phosphate <-> mannose-6-phosphate in the cytosol. HMR_4383 (EC 5.3.1.8), encoded by ENSFCAG00000003835. PMID 10571009, 12231825, 15033941, 2085314, 7702210, 8381960.
- mannose-6-phosphate -> mannose-1-phosphate in the cytosol. HMR_4385 (EC 5.4.2.8), encoded by ENSFCAG00000004086 or ENSFCAG00000006684 or ENSFCAG00000006685. PMID 10593562, 12889654, 15361947.
- ATP + mannose-1-phosphate -> ADP + D-mannose-1,6-bisphosphate + H+ in the cytosol. HMR_4320 (EC 2.7.1.-), encoded by ENSFCAG00000000658 or ENSFCAG00000005303 or ENSFCAG00000011843 or ENSFCAG00000014020 or ENSFCAG00000030121. PMID 10085245.
- GDP + H+ + mannose-1-phosphate -> GDP-mannose + Pi in the cytosol. HMR_4386 (EC 2.7.7.22, 2.7.7.13), encoded by ENSFCAG00000010675 or ENSFCAG00000010676 or ENSFCAG00000022252 or ENSFCAG00000028315. PMID 13876695.
- GDP-mannose -> GDP-4-dehydro-6-deoxy-D-mannose + H2O in the cytosol. HMR_4399 (EC 4.2.1.47), encoded by ENSFCAG00000004783. PMID 9893952.
- GDP-4-dehydro-6-deoxy-D-mannose + H+ + NADH -> GDP-L-fucose + NAD+ in the cytosol. HMR_4400 (EC 1.1.1.271), encoded by ENSFCAG00000001041. PMID 10410995, 2428310, 9603974.
- GDP-L-fucose + PPi <-> GTP + H+ + L-fucose-1-phosphate in the cytosol. HMR_4401 (EC 2.7.7.30), encoded by ENSFCAG00000029185 or ENSFCAG00000038109. PMID 5646162, 6251080.
- 6-deoxy-L-galactose + ATP <-> ADP + H+ + L-fucose-1-phosphate in the cytosol. HMR_4402 (EC 2.7.1.52), encoded by ENSFCAG00000009485. PMID 12056818, 12413479.
- GDP-4-dehydro-6-deoxy-D-mannose + H+ + NADPH -> GDP-L-fucose + NADP+ in the cytosol. HMR_8768 (EC 1.1.1.271), encoded by ENSFCAG00000001041.
- GTP + H+ + mannose-1-phosphate -> GDP-mannose + PPi in the cytosol. HMR_4387 (EC 2.7.7.13), encoded by ENSFCAG00000010675 or ENSFCAG00000010676 or ENSFCAG00000022252. PMID 10025667, 8549746, 9451026.
- D-glucitol + NADP+ <-> glucose + H+ + NADPH in the cytosol. HMR_4316 (EC 1.1.1.21), encoded by ENSFCAG00000012894.
- D-glucitol + NAD+ <-> glucose + H+ + NADH in the cytosol. Aldehyde Reductase (EC 1.1.1.21), no gene assigned. PMID 9537432.
- ATP + D-glucitol -> ADP + H+ + sorbitol-3-phosphate in the cytosol. HMR_4317 (EC 2.7.1.-), encoded by ENSFCAG00000000658 or ENSFCAG00000005303 or ENSFCAG00000011843 or ENSFCAG00000014020 or ENSFCAG00000030121. PMID 2211634.
- DHAP + glyceraldehyde -> fructose-1-phosphate in the cytosol. HMR_4356 (EC 4.1.2.13), encoded by ENSFCAG00000001417 or ENSFCAG00000008271 or ENSFCAG00000014170. PMID 5114731, 5655259, 6054986.
- 6-deoxy-L-galactose -> L-fuculose in the cytosol. HMR_4403 (EC 5.3.1.25), no gene assigned. PMID 457669, 5050937.
- ATP + mannose -> ADP + H+ + mannose-6-phosphate in the cytosol. HMR_4490 (EC 2.7.1.1), encoded by ENSFCAG00000003076 or ENSFCAG00000004927 or ENSFCAG00000005980 or ENSFCAG00000044279. PMID 16906315, 7061426, 7150652, 8717435.

Genes: ENSFCAG00000000906, ENSFCAG00000002096, ENSFCAG00000004933, ENSFCAG00000013838, ENSFCAG00000009886, ENSFCAG00000032311, ENSFCAG00000012894, ENSFCAG00000000658, ENSFCAG00000005303, ENSFCAG00000011843, ENSFCAG00000014020, ENSFCAG00000030121, ENSFCAG00000003076, ENSFCAG00000004927, ENSFCAG00000005980, ENSFCAG00000044279, ENSFCAG00000001417, ENSFCAG00000008271, ENSFCAG00000014170, ENSFCAG00000003835, ENSFCAG00000004086, ENSFCAG00000006684, ENSFCAG00000006685, ENSFCAG00000010675, ENSFCAG00000010676, ENSFCAG00000022252, ENSFCAG00000028315, ENSFCAG00000004783, ENSFCAG00000001041, ENSFCAG00000029185, ENSFCAG00000038109, ENSFCAG00000009485, ENSFCAG00000019055, ENSFCAG00000045960

Subsystem: Fructose and mannose metabolism